# Oliguria

Organism: Mus musculus
Source: Rat Genome Database disease ontology annotations
Evidence codes: ISO sequence orthology

Decreased URINE output that is below the normal range. Oliguria can be defined as urine output of less than or equal to 0.5 or 1 ml/kg/hr depending on the age.

Genes annotated directly (4):
- Avpr2 (arginine vasopressin receptor 2): ISO from CTD PMID:7977526
- Pomc (pro-opiomelanocortin-alpha): ISO from CTD PMID:6254450
- Ugp2 (UDP-glucose pyrophosphorylase 2): ISO from ClinVar PMID:25741868
- Uox (urate oxidase): ISO from CTD PMID:16313266

Further genes annotated to more specific terms (1):
Il1rn

Identifier: DOID:9008760
Synonyms: Oligurias
Parent terms: is a Urination Disorders; is a Urological Manifestations
Child terms with annotated genes: Oligoanuria (1)
